Protein glycosylation in Denitrobaculum tricleocarpae

Class: Protein modification. Proteins placed by automatic annotation (unreviewed entries).

Other members. Genes: FKG95_26225 (A0A545T3T5)
